# Autophagy - other - Hippoglossus hippoglossus (Atlantic halibut)
KEGG pathway hhip04136
Organism: Hippoglossus hippoglossus (Atlantic halibut) (Eukaryotes > Animals > Fishes > other Teleostei)
Genes are placed on KEGG's reference pathway by orthology. The organism may not use every step.
Class: Cellular Processes > Transport and catabolism

Interactions and regulation (reference wiring, genes placed by orthology):
* rptor binds mtor.
* mtor binds mlst8.
* The complex of rptor + mtor + mlst8 inhibits the complex of ulk2 + atg13 + atg101 by phosphorylation.
* The complex of rptor + mtor + mlst8 activates igbp1.
* igbp1 activates ppp2cab/117768386 [PPP2C]/117769402 [PPP2C].
* ppp2cab/117768386 [PPP2C]/117769402 [PPP2C] inhibits the complex of ulk2 + atg13 + atg101 by dephosphorylation.
* ulk2 activates atg13.
* atg13 binds atg101.
* pik3c3 activates 1-Phosphatidyl-D-myo-inositol by phosphorylation.
* atg10 activates atg12.
* atg5 binds atg12.
* atg16l1 binds the complex of atg12 + atg5.
* The complex of atg16l1 + atg12 + atg5 indirectly activates gabarapa group (gabarapa, gabarapl2, 117752555 [GABARAP], zgc:92606).
* The complex of atg16l1 + atg12 + atg5 activates atg3.
* atg3 activates gabarapa group.
* atg4c group (atg4c, atg4da, atg4b, 117765755 [ATG4]) activates gabarapa group.
* atg4c group inhibits the complex of gabarapa group + Phosphatidylethanolamine.
* atg7 activates atg12 and gabarapa group.

Genes:
* pik3c3 (117752210): phosphatidylinositol 3-kinase catalytic subunit type 3 isoform X1 [K00914; EC 2.7.1.137]
* 117768386: serine/threonine-protein phosphatase 2A catalytic subunit beta isoform [K04382; EC 3.1.3.16]
* 117769402: serine/threonine-protein phosphatase 2A catalytic subunit alpha isoform-like [K04382; EC 3.1.3.16]
* ppp2cab (117774459): serine/threonine-protein phosphatase 2A catalytic subunit alpha isoform [K04382; EC 3.1.3.16]
* mtor (117764442): serine/threonine-protein kinase mTOR [K07203; EC 2.7.11.1]
* rptor (117767951): regulatory-associated protein of mTOR isoform X1 [K07204]
* mlst8 (117752883): target of rapamycin complex subunit lst8 [K08266]
* ulk2 (117773399): serine/threonine-protein kinase ULK2 isoform X1 [K08269; EC 2.7.11.1]
* atg13 (117773314): autophagy-related protein 13 isoform X1 [K08331]
* pik3r4 (117776579): phosphoinositide 3-kinase regulatory subunit 4 [K08333; EC 2.7.11.1]
* becn1 (117752374): beclin-1 [K08334]
* atg12 (117777116): ubiquitin-like protein ATG12 [K08336]
* atg7 (117761655): ubiquitin-like modifier-activating enzyme ATG7 [K08337]
* atg5 (117777060): autophagy protein 5 [K08339]
* gabarapa (117752082): GABA(A) receptor-associated protein a [K08341]
* 117752555: GABA(A) receptor-associated protein [K08341]
* gabarapl2 (117763863): gamma-aminobutyric acid receptor-associated protein-like 2 [K08341]
* zgc:92606 (117776843): gamma-aminobutyric acid receptor-associated protein-like 1 [K08341]
* atg4c (117759791): cysteine protease ATG4C [K08342; EC 3.4.22.-]
* atg4da (117759932): cysteine protease ATG4D [K08342; EC 3.4.22.-]
* atg4b (117760293): cysteine protease ATG4B isoform X1 [K08342; EC 3.4.22.-]
* 117765755: cysteine protease ATG4 [K08342; EC 3.4.22.-]
* atg3 (117776217): LOW QUALITY PROTEIN: ubiquitin-like-conjugating enzyme ATG3 [K08343]
* igbp1 (117769701): immunoglobulin-binding protein 1 [K17606]
* atg10 (117777791): ubiquitin-like-conjugating enzyme ATG10 isoform X1 [K17888]
* atg16l1 (117772457): autophagy-related protein 16-1 isoform X1 [K17890]
* 117755881: autophagy-related protein 2 [K17906]
* atg2a (117769618): autophagy-related protein 2 homolog A isoform X1 [K17906]
* atg9a (117755531): autophagy-related protein 9A [K17907]
* atg9b (117778040): autophagy-related protein 9B [K17907]
* 117752474: autophagy-related protein 18 [K17908]
* wipi1 (117765820): WD repeat domain phosphoinositide-interacting protein 1 isoform X1 [K17908]
* wipi2 (117766255): WD repeat domain phosphoinositide-interacting protein 2 isoform X1 [K17908]
* atg101 (117773934): autophagy-related protein 101 [K19730]
